Glycine biosynthesis in Thiohalorhabdus denitrificans

Class: Amino-acid biosynthesis. Proteins placed by automatic annotation (unreviewed entries).

Sub-pathway: glycine from L-serine
Step 1 of 1: glycine hydroxymethyltransferase (EC 2.1.2.1). Genes: glyA (SAMN05661077_2338, A0A0P9GKD1)
  (6R)-5,10-methylene-5,6,7,8-tetrahydrofolate + glycine + H2O = (6S)-5,6,7,8-tetrahydrofolate + L-serine [RHEA:15481]
